Riboflavin biosynthesis in Arcicella rosea

Class: Cofactor biosynthesis. Proteins placed by automatic annotation (unreviewed entries).

Sub-pathway: 2-hydroxy-3-oxobutyl phosphate from D-ribulose 5-phosphate
Step 1 of 1: 3,4-dihydroxy-2-butanone-4-phosphate synthase (EC 4.1.99.12); GTP cyclohydrolase II (EC 3.5.4.25). Genes: ribBA (HNP25_001646, A0A841ELD9)
  D-ribulose 5-phosphate = (2S)-2-hydroxy-3-oxobutyl phosphate + formate + H(+) [RHEA:18457]
  GTP + 4 H2O = 2,5-diamino-6-hydroxy-4-(5-phosphoribosylamino)-pyrimidine + formate + 2 phosphate + 3 H(+) [RHEA:23704]

Sub-pathway: 5-amino-6-(D-ribitylamino)uracil from GTP
Step 2 of 4: diaminohydroxyphosphoribosylaminopyrimidine deaminase (EC 3.5.4.26); 5-amino-6-(5-phosphoribosylamino)uracil reductase (EC 1.1.1.193). Genes: HNP25_000532 (A0A841EF48)
  2,5-diamino-6-hydroxy-4-(5-phosphoribosylamino)-pyrimidine + H2O + H(+) = 5-amino-6-(5-phospho-D-ribosylamino)uracil + NH4(+) [RHEA:21868]
  5-amino-6-(5-phospho-D-ribitylamino)uracil + NADP(+) = 5-amino-6-(5-phospho-D-ribosylamino)uracil + NADPH + H(+) [RHEA:17845]

Sub-pathway: riboflavin from 2-hydroxy-3-oxobutyl phosphate and 5-amino-6-(D-ribitylamino)uracil
Step 1 of 2: 6,7-dimethyl-8-ribityllumazine synthase (EC 2.5.1.78). Genes: ribH (HNP25_002862, A0A841ES36)
  (2S)-2-hydroxy-3-oxobutyl phosphate + 5-amino-6-(D-ribitylamino)uracil = 6,7-dimethyl-8-(1-D-ribityl)lumazine + phosphate + 2 H2O + H(+) [RHEA:26152]
